MapMan bin: Phytohormone action > auxin > biosynthesis > indole-3-acetamide (IAM) pathway
Species: Daucus carota
Database: MapMan bin assignment (PLAZA 5.0)
Identifier: 11.2.1.2
Parent bin: Phytohormone action > auxin > biosynthesis
Child terms with annotated genes: Phytohormone action > auxin > biosynthesis > indole-3-acetamide (IAM) pathway > indole-3-acetamide hydrolase (2)

Phytohormone action > auxin > biosynthesis > indole-3-acetamide (IAM) pathway > indole-3-acetamide hydrolase (2):
- DCAR_017063
- DCAR_029426
